EMBL GEMs Catellicoccus marimammalium M35 04 3: Alanine and Aspartate Metabolism
Organism: Catellicoccus marimammalium M35 04 3
3 reactions and 2 genes.
The model file names no subsystems; reactions are grouped by the subsystem or pathway that their identifiers have in BiGG, VMH, KEGG or MetaCyc, so a group may be only a fragment of its pathway.

1. Alanine racemase, EC 5.1.1.1
   L-Alanine <-> D-Alanine  (cytosol)
   Genes: WP_009492120.1

2. E L-alanine-alpha-keto acid aminotransferase, EC 2.6.1.12
   L-Alanine + Oxaloacetate <-> L-Aspartate + Pyruvate  (cytosol)

3. Asparagine synthase (glutamine-hydrolysing), EC 6.3.5.4
   L-Aspartate + ATP + L-Glutamine + H2O -> AMP + L-Asparagine + L-Glutamate + H+ + Diphosphate  (cytosol)
   Genes: WP_009488834.1

Genes: WP_009492120.1, WP_009488834.1